Pathway: Nicotinate and nicotinamide metabolism - Chiloscyllium plagiosum (whitespotted bambooshark)
KEGG pathway cpla00760
Organism: Chiloscyllium plagiosum (whitespotted bambooshark) (Eukaryotes > Animals > other Vertebrates > Cartilaginous fishes)
Derived from the reference map by orthology, which does not show that the pathway is active here.
Class: Metabolism > Metabolism of cofactors and vitamins

NAD biosynthesis, aspartate => quinolinate => NAD (module M00115, partly present):
1) L-Aspartate => Iminoaspartate. L-Aspartate + NAD+ <=> Iminoaspartate + NADH + H+ (R07410, EC 1.4.1.21). Catalysed by aspartate dehydrogenase: aspdh (122543220). Alternatively: L-Aspartate + NADP+ <=> Iminoaspartate + NADPH + H+ (R07407, EC 1.4.1.21). Catalysed by aspartate dehydrogenase: aspdh.
2) Iminoaspartate => Quinolinate. Reaction R04292. No gene is listed for this step.
3) Quinolinate => Nicotinate D-ribonucleotide. Reaction R03348. No gene is listed for this step.
4) Nicotinate D-ribonucleotide <=> Deamino-NAD+. ATP + Nicotinate D-ribonucleotide <=> Diphosphate + Deamino-NAD+ (R03005, EC 2.7.7.1, 2.7.7.18). Catalysed by nicotinamide mononucleotide adenylyltransferase: nmnat2 (122554460), nmnat3 (122555834), nmnat1 (122540118).
5) Deamino-NAD+ => NAD+. ATP + Deamino-NAD+ + L-Glutamine + H2O <=> AMP + Diphosphate + NAD+ + L-Glutamate (R00257, EC 6.3.5.1). Catalysed by NAD+ synthase (glutamine-hydrolysing): nadsyn1 (122557615).

Further reactions:
Nicotinate D-ribonucleotide => Nicotinate D-ribonucleoside. Nicotinate D-ribonucleotide + H2O <=> Nicotinate D-ribonucleoside + Orthophosphate (R03346, EC 3.1.3.5). Catalysed by 5'-nucleotidase: 122563770, nt5m (122560810), nt5c2a (122561257), 122554964, 122548590, 122540569, 122557851, 122543083; 5'-nucleotidase: nt5e (122552947).
Nicotinate D-ribonucleoside <=> Nicotinate. Nicotinate D-ribonucleoside + Orthophosphate <=> Nicotinate + alpha-D-Ribose 1-phosphate + H+ (R02295, EC 2.4.2.1). Catalysed by purine-nucleoside phosphorylase: pnp6 (122558598), pnp4a (122559970).
Nicotinate D-ribonucleoside => Nicotinate D-ribonucleotide. Nicotinate D-ribonucleotide + ADP <=> Nicotinate D-ribonucleoside + ATP (R03347, EC 2.7.1.173). Catalysed by nicotinamide/nicotinate riboside kinase: 122561012, mibp (122565228).
Deamino-NAD+ => Nicotinate D-ribonucleotide. Deamino-NAD+ + H2O <=> AMP + Nicotinate D-ribonucleotide (R03004, EC 3.6.1.22, 3.6.1.9). Catalysed by ectonucleotide pyrophosphatase/phosphodiesterase family member 1/3: 122544234, 122539873; NAD+ diphosphatase: nudt12 (122560036), nudt13 (122541908).
NAD+ => Nicotinamide. NAD+ + H2O <=> Nicotinamide + ADP-ribose (R00102, EC 3.2.2.5, 3.2.2.6). Catalysed by ADP-ribosyl cyclase 1: 122551973; ADP-ribosyl cyclase 2: 122555026; ADP-ribosyltransferase 2 / NAD+ glycohydrolase: 122545933; NAD(+) hydrolase SARM1: sarm1 (122546085).
Nicotinamide => 1-Methylnicotinamide. S-Adenosyl-L-methionine + Nicotinamide + H+ <=> S-Adenosyl-L-homocysteine + 1-Methylnicotinamide (R01269, EC 2.1.1.1). Catalysed by nicotinamide N-methyltransferase: zgc:64002 (122540516).
1-Methylnicotinamide => N1-Methyl-4-pyridone-5-carboxamide. 1-Methylnicotinamide + Oxygen + H2O <=> N1-Methyl-4-pyridone-5-carboxamide + Hydrogen peroxide + H+ (R04085, EC 1.2.3.1). Catalysed by aldehyde oxidase: 122551442.
1-Methylnicotinamide => N1-Methyl-2-pyridone-5-carboxamide. 1-Methylnicotinamide + Oxygen + H2O <=> N1-Methyl-2-pyridone-5-carboxamide + Hydrogen peroxide + H+ (R08408, EC 1.2.3.1). Catalysed by aldehyde oxidase: 122551442.
NAD+ => Nicotinamide D-ribonucleotide. NAD+ + H2O <=> AMP + Nicotinamide D-ribonucleotide (R00103, EC 3.6.1.22, 3.6.1.9). Catalysed by ectonucleotide pyrophosphatase/phosphodiesterase family member 1/3: 122544234, 122539873; NAD+ diphosphatase: nudt12, nudt13.
Nicotinamide D-ribonucleotide <=> NAD+. ATP + Nicotinamide D-ribonucleotide <=> Diphosphate + NAD+ (R00137, EC 2.7.7.1, 2.7.7.18). Catalysed by nicotinamide mononucleotide adenylyltransferase: nmnat2, nmnat3, nmnat1.
NAD+ => NADP+. ATP + NAD+ <=> ADP + NADP+ (R00104, EC 2.7.1.23). Catalysed by NAD+ kinase: 122556143, nadk2 (122556311), 122540462.
NADP+ => Nicotinamide. NADP+ + Nicotinate <=> Nicotinamide + Nicotinic acid adenine dinucleotide phosphate (R00119, EC 2.4.99.20). Catalysed by ADP-ribosyl cyclase 1: 122551973; ADP-ribosyl cyclase 2: 122555026.
NAD+ => Nicotinamide. NAD+ + Histone N6-acetyl-L-lysine + H2O <=> Nicotinamide + Histone-L-lysine + O-Acetyl-ADP-ribose + H+ (R10633, EC 2.3.1.286). Catalysed by NAD-dependent protein deacetylase sirtuin 1: sirt1 (122561006); NAD-dependent protein deacetylase sirtuin 2: sirt2 (122542769); NAD-dependent protein deacetylase sirtuin 3: 122557755; NAD-dependent protein deacetylase/lipoamidase sirtuin 4: sirt4 (122562804); NAD-dependent protein deacetylase sirtuin 5: sirt5 (122564326); NAD-dependent protein deacetylase sirtuin 6: sirt6 (122565171); NAD-dependent protein deacetylase sirtuin 7: sirt7 (122562190).
NAD+ => Nicotinamide. NAD+ + Protein N6-acetyl-L-lysine + H2O <=> Nicotinamide + Protein lysine + O-Acetyl-ADP-ribose + H+ (R10634, EC 2.3.1.286). Catalysed by NAD-dependent protein deacetylase sirtuin 1: sirt1; NAD-dependent protein deacetylase sirtuin 2: sirt2; NAD-dependent protein deacetylase sirtuin 3: 122557755; NAD-dependent protein deacetylase/lipoamidase sirtuin 4: sirt4; NAD-dependent protein deacetylase sirtuin 5: sirt5; NAD-dependent protein deacetylase sirtuin 6: sirt6; NAD-dependent protein deacetylase sirtuin 7: sirt7.
NAD+ <=> NADP+. NADPH + NAD+ + H+ <=> NADP+ + NADH + H+ (R13176, EC 7.1.1.1). Catalysed by proton-translocating NAD(P)+ transhydrogenase: nnt2 (122540995).
Nicotinamide D-ribonucleotide <=> Nicotinamide. Nicotinamide D-ribonucleotide + Diphosphate <=> Nicotinamide + 5-Phospho-alpha-D-ribose 1-diphosphate (R01271, EC 2.4.2.12). Catalysed by nicotinamide phosphoribosyltransferase: nampt2 (122559257), nampt1 (122559519).
Nicotinamide D-ribonucleotide => Nicotinamide-beta-riboside. Nicotinamide D-ribonucleotide + H2O <=> Nicotinamide-beta-riboside + Orthophosphate (R02323, EC 3.1.3.5). Catalysed by 5'-nucleotidase: 122563770, nt5m, nt5c2a, 122554964, 122548590, 122540569, 122557851, 122543083; 5'-nucleotidase: nt5e.
Nicotinamide-beta-riboside <=> Nicotinamide. Nicotinamide-beta-riboside + Orthophosphate <=> Nicotinamide + alpha-D-Ribose 1-phosphate (R02294, EC 2.4.2.1). Catalysed by purine-nucleoside phosphorylase: pnp6, pnp4a.
Nicotinamide-beta-riboside => Nicotinamide D-ribonucleotide. ATP + Nicotinamide-beta-riboside <=> ADP + Nicotinamide D-ribonucleotide (R02324, EC 2.7.1.22). Catalysed by nicotinamide/nicotinate riboside kinase: 122561012, mibp.

Compounds on the reference map, across all species:
NAD+; NADP+; Pyruvate; Succinate; L-Aspartate; Glycerone phosphate; Fumarate; Nicotinamide; Propanoate; Succinate semialdehyde; Nicotinate; 4-Aminobutanoate; Nicotinamide D-ribonucleotide; Nicotine; Deamino-NAD+; 2,3-Dimethylmaleate; 6-Hydroxynicotinate; (S)-6-Hydroxynicotine; 2,5-Dihydroxypyridine; Nicotinate D-ribonucleotide; 6-Hydroxypseudooxynicotine; Maleic acid; Maleamate; Methylitaconate; 1-Methylnicotinamide; 2-Methyleneglutarate; (R)-6-Hydroxynicotine; 2,6-Dihydroxypyridine; Nicotinamide-beta-riboside; 2,3,6-Trihydroxypyridine; (2R,3S)-2,3-Dimethylmalate; Quinolinate; 6-Oxo-1,4,5,6-tetrahydronicotinate; Nicotinurate; Iminoaspartate; Nicotinate D-ribonucleoside; N1-Methyl-2-pyridone-5-carboxamide; N1-Methyl-4-pyridone-5-carboxamide; 1-Methylpyrrolinium; 2,6-Dihydroxynicotinate; 2,6-Dihydroxypseudooxynicotine; 4-Methylaminobutyrate; 2,6-Dihydroxy-N-methylmyosmine; Blue pigment; 2-Formylglutarate; (R)-Nicotine; (S)-2-(Hydroxymethyl)glutarate; N-Formylmaleamic acid; 4-Oxo-1-(3-pyridyl)-1-butanone; 3-Succinoylpyridine; 6-Hydroxy-3-succinoylpyridine; Pseudooxynicotine; 3,3'-Bipyridine-2,2',5,5',6,6'-hexol; 5-(N-Methyl-4,5-dihydro-1H-pyrrol-2-yl)pyridin-2-ol; N-Methylmyosmine

Related pathways:
Citrate cycle (TCA cycle); Alanine, aspartate and glutamate metabolism; Tryptophan metabolism; Pyruvate metabolism
